Organism: Rothia aeria F0474. Proteins placed by automatic annotation (unreviewed entries).

Sub-pathway: 5-phospho-alpha-D-ribose 1-diphosphate from D-ribose 5-phosphate (route I)
Step 1 of 1: ribose-phosphate diphosphokinase (EC 2.7.6.1). Genes: prs (HMPREF1324_0555, I0UTI6)
  D-ribose 5-phosphate + ATP = 5-phospho-alpha-D-ribose 1-diphosphate + AMP + H(+) [RHEA:15609]

Pathway: 5-phospho-alpha-D-ribose 1-diphosphate biosynthesis (metabolic intermediate biosynthesis) in Rothia aeria F0474.
